Carbohydrate-active enzymes of one genome, by CAZy family (locus or protein name [GenBank protein]).
Glycoside Hydrolases (GH) in 94 proteins; GlycosylTransferases (GT) in 49 proteins; Polysaccharide Lyases (PL) in 7 proteins; Carbohydrate Esterases (CE) in 6 proteins; Auxiliary Activitys (AA) in 1 proteins; Carbohydrate-Binding Modules (CBM) in 22 proteins

GH1
  NLZ14_20550 [UTJ56159.1]
  NLZ14_18770 [UTJ55831.1]
  NLZ14_12200 [UTJ59666.1]
  NLZ14_08555 (AscB) [UTJ59003.1]
  NLZ14_07120 [UTJ58742.1]
  NLZ14_05800 [UTJ58511.1]
  NLZ14_04260 (BglA) [UTJ58226.1]
  NLZ14_05885 [UTJ58528.1]
  NLZ14_04835 [UTJ58328.1]
GH2
  NLZ14_12805 [UTJ59776.1]
  NLZ14_03325 (EbgA) [UTJ58054.1]
GH3
  NLZ14_16775 (NagZ) [UTJ55464.1]
  NLZ14_16075 [UTJ55331.1]
  NLZ14_10720 [UTJ59399.1]
  NLZ14_08595 (BglX) [UTJ59011.1]
GH4
  NLZ14_16230 [UTJ55361.1]
  NLZ14_17670 [UTJ55625.1]
  NLZ14_00480 [UTJ57526.1]
  NLZ14_00100 [UTJ57458.1]
  NLZ14_24690 [UTJ56920.1]
  NLZ14_09425 [UTJ59168.1]
GH5+CBM35
  NLZ14_05795 [UTJ60035.1]
GH8
  NLZ14_01155 [UTJ57653.1]
  NLZ14_01210 (BcsZ) [UTJ57663.1]
GH13
  NLZ14_11920 [UTJ59615.1]
  NLZ14_11950 [UTJ59621.1]
  NLZ14_24680 (TreC) [UTJ56918.1]
  NLZ14_10020 (AmyA) [UTJ59273.1]
  NLZ14_13930 (TreY) [UTJ59984.1]
  NLZ14_00925 [UTJ57611.1]
GH18
  NLZ14_16405 [UTJ55395.1]
GH18+CBM5
  NLZ14_20045 [UTJ56061.1]
  NLZ14_23350 [UTJ56678.1]
GH19
  NLZ14_18555 [UTJ55790.1]
GH19+CBM73
  NLZ14_22365 [UTJ56489.1]
GH23
  NLZ14_06805 (MltF) [UTJ58683.1]
  NLZ14_25595 [UTJ57092.1]
  NLZ14_10700 (EmtA) [UTJ59395.1]
  NLZ14_03955 (MltC) [UTJ60017.1]
  NLZ14_23500 (SltY) [UTJ56707.1]
GH23+CBM50+CBM50
  NLZ14_22225 (MltD) [UTJ56469.1]
GH24
  NLZ14_01270 [UTJ57675.1]
GH28
  NLZ14_20685 [UTJ56184.1]
  NLZ14_07100 [UTJ58738.1]
GH31
  NLZ14_18745 [UTJ55826.1]
  NLZ14_00430 (YicI) [UTJ57516.1]
GH32
  NLZ14_20340 [UTJ56118.1]
  NLZ14_20525 [UTJ56154.1]
  NLZ14_04770 [UTJ58318.1]
  NLZ14_26910 [UTJ57318.1]
GH36
  NLZ14_27010 [UTJ57338.1]
  NLZ14_03025 [UTJ58000.1]
GH37
  NLZ14_01280 [UTJ57677.1]
  NLZ14_10705 [UTJ59396.1]
GH42
  NLZ14_16205 [UTJ55357.1]
  NLZ14_21025 [UTJ56247.1]
  NLZ14_24870 [UTJ56954.1]
GH43
  NLZ14_22825 [UTJ56575.1]
GH43+CBM91
  NLZ14_15530 [UTJ55228.1]
  NLZ14_27135 [UTJ57362.1]
  NLZ14_03235 [UTJ58038.1]
GH53
  NLZ14_21030 [UTJ56248.1]
GH63
  NLZ14_03300 (YgjK) [UTJ58049.1]
GH77
  NLZ14_01885 (MalQ) [UTJ57791.1]
GH78
  NLZ14_14445 [UTJ55032.1]
GH88
  NLZ14_17775 [UTJ55645.1]
  NLZ14_27110 [UTJ57357.1]
GH90
  NLZ14_18495 [UTJ55779.1]
  NLZ14_09040 (fragment) [UTJ59093.1]
GH91
  NLZ14_20350 [UTJ56120.1]
  NLZ14_26905 [UTJ57317.1]
GH102
  NLZ14_05180 (MltA) [UTJ58395.1]
GH103
  NLZ14_05965 (MltB) [UTJ58544.1]
GH105
  NLZ14_10185 [UTJ59300.1]
  NLZ14_07090 [UTJ58737.1]
GH108
  NLZ14_15305 [UTJ55187.1]
  NLZ14_23360 [UTJ56680.1]
GH127
  NLZ14_00855 [UTJ57598.1]
GH172
  NLZ14_20345 [UTJ56119.1]
GH186
  NLZ14_16995 (MdoG) [UTJ55504.1]
  NLZ14_14740 [UTJ55085.1]
GHnc
  NLZ14_15935 [UTJ55305.1]
  NLZ14_28410 [UTJ60379.1]
  NLZ14_09630 [UTJ59202.1]
  NLZ14_28045 [UTJ60278.1]
  NLZ14_00930 [UTJ57612.1]
  NLZ14_16825 (YceG) [UTJ55473.1]
GT2
  NLZ14_16990 (MdoH) [UTJ55503.1]
  NLZ14_22075 [UTJ56441.1]
  NLZ14_01565 [UTJ57730.1]
  NLZ14_01200 (BcsA) [UTJ57661.1]
  NLZ14_09010 [UTJ59087.1]
  NLZ14_09945 [UTJ59259.1]
  NLZ14_01135 (BcsA) [UTJ57650.1]
  NLZ14_00660 [UTJ57560.1]
  NLZ14_00735 [UTJ57575.1]
  NLZ14_09125 [UTJ59110.1]
  NLZ14_01490 (ArnC) [UTJ57715.1]
  NLZ14_00670 [UTJ57562.1]
  NLZ14_09115 [UTJ59108.1]
GT4
  NLZ14_22085 [UTJ56443.1]
  NLZ14_22080 [UTJ56442.1]
  NLZ14_17860 [UTJ55660.1]
  NLZ14_00680 [UTJ57564.1]
  NLZ14_00675 [UTJ57563.1]
  NLZ14_09005 [UTJ59086.1]
  NLZ14_09025 [UTJ59090.1]
  NLZ14_09120 [UTJ59109.1]
GT4+GT2
  NLZ14_25320 [UTJ57037.1]
GT5
  NLZ14_01845 (GlgA) [UTJ57783.1]
GT9
  NLZ14_16455 [UTJ55405.1]
  NLZ14_00695 [UTJ57567.1]
  NLZ14_00715 (RfaF) [UTJ57571.1]
  NLZ14_00710 (RfaC) [UTJ57570.1]
  NLZ14_00685 (RfaQ) [UTJ57565.1]
GT19
  NLZ14_22385 (LpxB) [UTJ56493.1]
GT20
  NLZ14_10165 (OtsA) [UTJ59296.1]
GT26
  NLZ14_26440 (RffM) [UTJ57236.1]
GT28
  NLZ14_22925 (MurG) [UTJ56595.1]
GT30
  NLZ14_00665 (WaaA) [UTJ57561.1]
GT35
  NLZ14_01880 (MalP) [UTJ57790.1]
  NLZ14_01850 (GlgP) [UTJ57784.1]
GT51
  NLZ14_22550 (MrcB) [UTJ56524.1]
  NLZ14_01920 (MrcA) [UTJ57797.1]
  NLZ14_06970 (PbpC) [UTJ58715.1]
  NLZ14_02715 (MtgA) [UTJ57941.1]
GT56
  NLZ14_26450 [UTJ57238.1]
GT73
  NLZ14_00705 [UTJ57569.1]
GT83
  NLZ14_01505 (ArnT) [UTJ57718.1]
GT111+GT8
  NLZ14_09105 [UTJ59106.1]
GT119
  NLZ14_19760 (MrdB) [UTJ56010.1]
  NLZ14_22930 (FtsW) [UTJ56596.1]
GT120
  NLZ14_26445 (WzyE) [UTJ57237.1]
GT121
  NLZ14_00700 [UTJ57568.1]
PL2
  NLZ14_17320 [UTJ55566.1]
PL9
  NLZ14_27410 [UTJ57413.1]
PL17
  NLZ14_10560 [UTJ59374.1]
PL22
  NLZ14_04780 [UTJ60026.1]
  NLZ14_04745 [UTJ58313.1]
PL38
  NLZ14_10565 [UTJ59375.1]
  NLZ14_10590 [UTJ60086.1]
CE4
  NLZ14_17380 (PuuE) [UTJ55576.1]
CE8
  NLZ14_14600 [UTJ55059.1]
  NLZ14_19065 [UTJ55888.1]
CE9
  NLZ14_19595 (NagA) [UTJ55985.1]
  NLZ14_03040 (NagA) [UTJ58003.1]
CE11
  NLZ14_22895 (LpxC) [UTJ56589.1]
AA10+CBM73
  NLZ14_24655 (GbpA) [UTJ56913.1]
CBM34+GH13
  NLZ14_24425 [UTJ56871.1]
  NLZ14_21470 (MalZ) [UTJ60189.1]
CBM41+CBM48+GH13
  NLZ14_22565 (PulA) [UTJ56527.1]
CBM48+GH13
  NLZ14_01835 (GlgX) [UTJ57781.1]
  NLZ14_01830 (GlgB) [UTJ57780.1]
  NLZ14_13925 (GlgX) [UTJ59983.1]
  NLZ14_13935 (TreZ) [UTJ59985.1]
CBM50
  NLZ14_13610 (LysM) [UTJ59932.1]
  NLZ14_10275 (MepM) [UTJ59318.1]
  NLZ14_04370 (ActS) [UTJ58247.1]
  NLZ14_05475 (NlpD) [UTJ60030.1]
CBM69
  NLZ14_24395 [UTJ56865.1]

This is Klebsiella michiganensis LH71.